Organism: Spathaspora passalidarum NRRL Y-27907. Proteins placed by automatic annotation (unreviewed entries).

Sub-pathway: L-homoserine from L-aspartate
Step 2 of 3: aspartate-semialdehyde dehydrogenase (EC 1.2.1.11). Genes: SPAPADRAFT_60758 (G3AMA0)
  L-aspartate 4-semialdehyde + phosphate + NADP(+) = 4-phospho-L-aspartate + NADPH + H(+) [RHEA:24284]
Step 3 of 3: homoserine dehydrogenase (EC 1.1.1.3). Genes: SPAPADRAFT_58018 (G3AFA0)
  L-homoserine + NADP(+) = L-aspartate 4-semialdehyde + NADPH + H(+) [RHEA:15761]

Not placed at a step:
Other members. Genes: MET6 (SPAPADRAFT_59887, G3AIP7)

Pathway: L-methionine biosynthesis via de novo pathway (amino-acid biosynthesis) in Spathaspora passalidarum NRRL Y-27907.
